Betaine biosynthesis via choline pathway in Salimicrobium halophilum

Class: Amine and polyamine biosynthesis. Proteins placed by automatic annotation (unreviewed entries).

Sub-pathway: betaine aldehyde from choline (cytochrome c reductase route)
Step 1 of 1: choline dehydrogenase (EC 1.1.99.1). Genes: SAMN04490247_1316 (A0A1G8S9W4)
  choline + A = betaine aldehyde + AH2 [RHEA:17433]
